MapMan bin: Cellular respiration > oxidative phosphorylation > cytochrome c > CCM cytochrome c maturation system (system I) > CcmABC complex > integral membrane component CcmB
Species: Solanum lycopersicum
Database: MapMan bin assignment (MapMan store resource 539)
Identifier: 2.4.4.2.1.2
Parent bin: Cellular respiration > oxidative phosphorylation > cytochrome c > CCM cytochrome c maturation system (system I) > CcmABC complex

Genes assigned to this bin (3):
- orf206
- yp_009430461.1
- Solyc11g028160
